L-lysine degradation via saccharopine pathway in Pseudomonas poae

Class: Amino-acid degradation. Proteins placed by automatic annotation (unreviewed entries).

Sub-pathway: glutaryl-CoA from L-lysine
Step 6 of 6: dihydrolipoyllysine-residue succinyltransferase (EC 2.3.1.61). Genes: CQZ99_24730 (A0A2S9E9S5)
  N(6)-[(R)-dihydrolipoyl]-L-lysyl-[protein] + succinyl-CoA = N(6)-[(R)-S(8)-succinyldihydrolipoyl]-L-lysyl-[protein] + CoA [RHEA:15213]
